Organism: Triticum aestivum
Source: MapMan bin assignment (PLAZA 5.0)

NCRP (non-cysteine-rich-peptide) category (338):
LOC100415816, LOC123040054, LOC123040135, LOC123040464, LOC123040680, LOC123041267, LOC123041390, LOC123041502, LOC123041557, LOC123042340, LOC123042459, LOC123042746, LOC123043101, LOC123043794, LOC123044741, LOC123045125, LOC123047334, LOC123047336, LOC123047337, LOC123047338, LOC123049378, LOC123049478, LOC123049501, LOC123049529, LOC123049616,
LOC123050281, LOC123050400, LOC123050638, LOC123050996, LOC123051098, LOC123051628, LOC123052602, LOC123052960, LOC123055138, LOC123055142, LOC123055143, LOC123055595, LOC123057885, LOC123058013, LOC123060265, LOC123063072, LOC123065316, LOC123067007, LOC123068772, LOC123069442, LOC123071967, LOC123074051, LOC123074258, LOC123074445, LOC123074758,
LOC123076071, LOC123077280, LOC123077940, LOC123078620, LOC123079362, LOC123080993, LOC123081744, LOC123082062, LOC123082087, LOC123082123, LOC123082124, LOC123082403, LOC123085010, LOC123085351, LOC123085439, LOC123085517, LOC123085978, LOC123086736, LOC123086769, LOC123089255, LOC123089275, LOC123091247, LOC123091389, LOC123091664, LOC123092606,
LOC123093057, LOC123094473, LOC123095036, LOC123095708, LOC123095746, LOC123096057, LOC123096232, LOC123096578, LOC123097913, LOC123098339, LOC123098697, LOC123098706, LOC123099688, LOC123099690, LOC123099837, LOC123100122, LOC123103465, LOC123103506, LOC123104097, LOC123106665, LOC123106975, LOC123107414, LOC123110109, LOC123110112, LOC123111189,
LOC123111668, LOC123111670, LOC123111723, LOC123112321, LOC123114348, LOC123115794, LOC123116561, LOC123119112, LOC123119118, LOC123120237, LOC123121164, LOC123121165, LOC123121277, LOC123121847, LOC123122320, LOC123123297, LOC123124431, LOC123124688, LOC123125160, LOC123127705, LOC123129353, LOC123130536, LOC123132650, LOC123134024, LOC123134190,
LOC123135632, LOC123137542, LOC123141381, LOC123141567, LOC123143215, LOC123144227, LOC123144886, LOC123146859, LOC123146860, LOC123148097, LOC123148768, LOC123149063, LOC123153268, LOC123154210, LOC123155803, LOC123156175, LOC123159042, LOC123159162, LOC123159291, LOC123162200, LOC123162345, LOC123163440, LOC123163879, LOC123164434, LOC123164663,
LOC123166009, LOC123166266, LOC123166617, LOC123166628, LOC123167299, LOC123169125, LOC123169522, LOC123170184, LOC123174242, LOC123174643, LOC123174953, LOC123176463, LOC123176484, LOC123176546, LOC123180154, LOC123180508, LOC123180657, LOC123180662, LOC123181320, LOC123185371, LOC123185479, LOC123185586, LOC123185721, LOC123186295, LOC123186386,
LOC123186573, LOC123186953, LOC123187578, LOC123188841, LOC123189508, LOC123189556, LOC123190989, LOC123190992, LOC123191460, LOC780630, LOC780672, TraesCS1A03G0307200, TraesCS1A03G0715000, TraesCS1A03G0803400, TraesCS1A03G0824100, TraesCS1A03G0828000, TraesCS1A03G0901400, TraesCS1A03G0957100, TraesCS1A03G0957400, TraesCS1A03G0957500, TraesCS1A03G0957600, TraesCS1B03G0365600, TraesCS1B03G0392900, TraesCS1B03G0563700, TraesCS1B03G0815800,
TraesCS1B03G1057900, TraesCS1B03G1058400, TraesCS1B03G1136000, TraesCS1B03G1136100, TraesCS1B03G1136200, TraesCS1B03G1136300, TraesCS1B03G1136400, TraesCS1B03G1137900, TraesCS1D03G0313400, TraesCS1D03G0427200, TraesCS1D03G0598400, TraesCS1D03G0598600, TraesCS1D03G0771900, TraesCS1D03G0793000, TraesCS1D03G0796600, TraesCS1D03G0829600, TraesCS1D03G0878700, TraesCS1D03G0878900, TraesCS1D03G0933200, TraesCS1D03G0933500, TraesCS1D03G0933700, TraesCS1D03G0933900, TraesCS2A03G0509100, TraesCS2A03G0860300, TraesCS2A03G0987300,
TraesCS2B03G0910900, TraesCS2B03G0951200, TraesCS2B03G0995000, TraesCS2D03G0688200, TraesCS2D03G0800300, TraesCS2D03G1226800, TraesCS3A03G0123900, TraesCS3A03G0124000, TraesCS3A03G0124100, TraesCS3A03G0143100, TraesCS3A03G0143300, TraesCS3A03G0366900, TraesCS3A03G0420800, TraesCS3A03G0602700, TraesCS3A03G0661200, TraesCS3A03G0661300, TraesCS3A03G0728200, TraesCS3A03G0728400, TraesCS3A03G0728600, TraesCS3A03G0858200, TraesCS3A03G1247300, TraesCS3B03G0162400, TraesCS3B03G0162700, TraesCS3B03G0184500, TraesCS3B03G0184600,
TraesCS3B03G0184800, TraesCS3B03G0332000, TraesCS3B03G0442300, TraesCS3B03G0684100, TraesCS3B03G0755100, TraesCS3B03G0835000, TraesCS3B03G0835100, TraesCS3B03G0835600, TraesCS3B03G0982100, TraesCS3D03G0111600, TraesCS3D03G0111700, TraesCS3D03G0129900, TraesCS3D03G0130000, TraesCS3D03G0130100, TraesCS3D03G0130200, TraesCS3D03G0255000, TraesCS3D03G0353800, TraesCS3D03G0554600, TraesCS3D03G0604000, TraesCS3D03G0604400, TraesCS3D03G0672900, TraesCS3D03G0673000, TraesCS4A03G0177700, TraesCS4B03G0328300, TraesCS4B03G0598200,
TraesCS4B03G0838500, TraesCS4D03G0268300, TraesCS4D03G0530000, TraesCS4D03G0746300, TraesCS5A03G0030000, TraesCS5A03G0475000, TraesCS5A03G0611100, TraesCS5A03G0611200, TraesCS5A03G0731400, TraesCS5A03G0731500, TraesCS5A03G0987000, TraesCS5A03G1065700, TraesCS5A03G1160900, TraesCS5B03G0471600, TraesCS5B03G0472100, TraesCS5B03G0628400, TraesCS5B03G0628500, TraesCS5B03G0769600, TraesCS5B03G0914600, TraesCS5B03G1033100, TraesCS5B03G1127400, TraesCS5D03G0574600, TraesCS5D03G0574700, TraesCS5D03G0696900, TraesCS5D03G0697000,
TraesCS5D03G0934800, TraesCS6A03G0285100, TraesCS6A03G0295500, TraesCS6A03G0428200, TraesCS6A03G0581100, TraesCS6A03G0593600, TraesCS6A03G1023900, TraesCS6B03G0373400, TraesCS6B03G0385600, TraesCS6B03G0498100, TraesCS6B03G0724500, TraesCS6B03G0773700, TraesCS6B03G1178900, TraesCS6B03G1262200, TraesCS6D03G0241500, TraesCS6D03G0252900, TraesCS6D03G0362500, TraesCS6D03G0482000, TraesCS6D03G0902200, TraesCS7A03G0852600, TraesCS7A03G0852700, TraesCS7A03G0945900, TraesCS7A03G0947200, TraesCS7A03G0988400, TraesCS7B03G0025800,
TraesCS7B03G0658600, TraesCS7B03G0658800, TraesCS7B03G0784300, TraesCS7B03G0784600, TraesCS7B03G0784800, TraesCS7B03G0790700, TraesCS7B03G0826000, TraesCS7B03G1197000, TraesCS7D03G0784500, TraesCS7D03G0784700, TraesCS7D03G0903400, TraesCS7D03G0911600, TraesCS7D03G0946200

CRP (cysteine-rich-peptide) category (219):
LOC100286393, LOC123039254, LOC123040935, LOC123041144, LOC123041481, LOC123041499, LOC123041599, LOC123042514, LOC123044999, LOC123045946, LOC123046738, LOC123047081, LOC123048736, LOC123048955, LOC123049062, LOC123049139, LOC123049258, LOC123049475, LOC123050449, LOC123050660, LOC123052871, LOC123052957, LOC123053517, LOC123053811, LOC123054590,
LOC123054902, LOC123058092, LOC123058128, LOC123058213, LOC123058245, LOC123059140, LOC123059411, LOC123060130, LOC123060561, LOC123060948, LOC123063040, LOC123065125, LOC123065283, LOC123066332, LOC123066707, LOC123066708, LOC123066718, LOC123068013, LOC123068601, LOC123069119, LOC123069216, LOC123069572, LOC123071240, LOC123071937, LOC123072632,
LOC123074407, LOC123074434, LOC123075382, LOC123075717, LOC123075720, LOC123075801, LOC123076601, LOC123077135, LOC123077136, LOC123077650, LOC123077736, LOC123078030, LOC123079595, LOC123080250, LOC123081604, LOC123081864, LOC123082141, LOC123082452, LOC123083346, LOC123084667, LOC123085498, LOC123085782, LOC123087017, LOC123088202, LOC123089653,
LOC123090942, LOC123092221, LOC123092545, LOC123093758, LOC123094117, LOC123094132, LOC123094151, LOC123094230, LOC123094484, LOC123094907, LOC123095217, LOC123095575, LOC123095973, LOC123096728, LOC123096886, LOC123097556, LOC123098041, LOC123098994, LOC123099282, LOC123099364, LOC123099579, LOC123099917, LOC123100262, LOC123102618, LOC123104613,
LOC123105100, LOC123105108, LOC123105933, LOC123106334, LOC123107104, LOC123107863, LOC123107864, LOC123110070, LOC123110802, LOC123112885, LOC123113400, LOC123113944, LOC123116233, LOC123117009, LOC123117017, LOC123119708, LOC123119800, LOC123120907, LOC123122391, LOC123122916, LOC123122917, LOC123124103, LOC123124866, LOC123125575, LOC123128227,
LOC123128443, LOC123128607, LOC123129386, LOC123131010, LOC123135238, LOC123138063, LOC123138480, LOC123141839, LOC123142129, LOC123142251, LOC123145326, LOC123145730, LOC123147492, LOC123147835, LOC123147844, LOC123148772, LOC123149012, LOC123150886, LOC123154443, LOC123154641, LOC123155723, LOC123155827, LOC123156002, LOC123156286, LOC123157369,
LOC123162504, LOC123162839, LOC123163639, LOC123163802, LOC123163931, LOC123164349, LOC123165896, LOC123167297, LOC123168912, LOC123169156, LOC123169684, LOC123170179, LOC123170188, LOC123171064, LOC123179925, LOC123179967, LOC123181751, LOC123182782, LOC123184948, LOC123185141, LOC123185377, LOC123185543, LOC123185563, LOC123185588, LOC123185666,
LOC123186415, LOC123186587, LOC123187296, LOC123188759, LOC123189683, LOC123190455, TraesCS1A03G0795000, TraesCS1A03G0921000, TraesCS1A03G0921100, TraesCS1D03G0263500, TraesCS1D03G0904800, TraesCS2A03G0017500, TraesCS2A03G0235500, TraesCS2B03G0028100, TraesCS2B03G0029100, TraesCS2B03G0218400, TraesCS2B03G0509600, TraesCS2B03G1487800, TraesCS2B03G1548500, TraesCS2D03G0017200, TraesCS2D03G0812300, TraesCS3A03G0827400, TraesCS3B03G0200800, TraesCS3B03G0277500, TraesCS3B03G0287700,
TraesCS3B03G0494000, TraesCS3D03G0222400, TraesCS3D03G1099100, TraesCS4B03G0254700, TraesCS4D03G0496700, TraesCS5B03G0034100, TraesCS5D03G1016400, TraesCS6A03G0742400, TraesCS6A03G0742500, TraesCS6A03G0742600, TraesCS6A03G1031300, TraesCS6B03G0880500, TraesCS6B03G0880600, TraesCS6B03G0880700, TraesCS6B03G0979400, TraesCS6B03G1088000, TraesCS6D03G0624700, TraesCS6D03G0625100, TraesCS6D03G0775300

MapMan bin: Phytohormone action > signalling peptides
Identifier: 11.10
Parent bin: Phytohormone action
Child terms with annotated genes: Phytohormone action > signalling peptides > NCRP (non-cysteine-rich-peptide) category (338); Phytohormone action > signalling peptides > CRP (cysteine-rich-peptide) category (219)
